N(7)-methylguanine-tRNA biosynthesis in Sodaliphilus pleomorphus

Class: tRNA modification. Proteins placed by automatic annotation (unreviewed entries).

Member: tRNA (guanine(46)-N(7))-methyltransferase (EC 2.1.1.33). Genes: trmB (FYJ29_03685, A0A6L5X926)
  guanosine(46) in tRNA + S-adenosyl-L-methionine = N(7)-methylguanosine(46) in tRNA + S-adenosyl-L-homocysteine [RHEA:42708]
